Peptidoglycan biosynthesis in Burkholderia mayonis

Class: Cell wall biogenesis. Proteins placed by automatic annotation (unreviewed entries).

Member: D-alanine--D-alanine ligase (EC 6.3.2.4). Genes: ddl (WS70_02610, A0A1B4FB26)
  2 D-alanine + ATP = D-alanyl-D-alanine + ADP + phosphate + H(+) [RHEA:11224]
Member: UDP-N-acetylmuramate dehydrogenase (EC 1.3.1.98). Genes: murB (WS70_04330, A0A1B4FBY4)
  UDP-N-acetyl-alpha-D-muramate + NADP(+) = UDP-N-acetyl-3-O-(1-carboxyvinyl)-alpha-D-glucosamine + NADPH + H(+) [RHEA:12248]
Member: glutamate racemase (EC 5.1.1.3). Genes: murI (WS70_19395, A0A1B4FK46)
  L-glutamate = D-glutamate [RHEA:12813]
Member: UDP-N-acetylmuramoyl-L-alanine--D-glutamate ligase (EC 6.3.2.9). Genes: murD (WS70_02590, A0A1B4FIB9)
  UDP-N-acetyl-alpha-D-muramoyl-L-alanine + D-glutamate + ATP = UDP-N-acetyl-alpha-D-muramoyl-L-alanyl-D-glutamate + ADP + phosphate + H(+) [RHEA:16429]
Member: UDP-N-acetylglucosamine 1-carboxyvinyltransferase (EC 2.5.1.7). Genes: murA (WS70_01940, A0A1B4FAY2)
  phosphoenolpyruvate + UDP-N-acetyl-alpha-D-glucosamine = UDP-N-acetyl-3-O-(1-carboxyvinyl)-alpha-D-glucosamine + phosphate [RHEA:18681]
Member: UDP-N-acetylmuramate--L-alanine ligase (EC 6.3.2.8). Genes: murC (WS70_02605, A0A1B4FB07)
  UDP-N-acetyl-alpha-D-muramate + L-alanine + ATP = UDP-N-acetyl-alpha-D-muramoyl-L-alanine + ADP + phosphate + H(+) [RHEA:23372]
Member: UDP-N-acetylmuramoyl-L-alanyl-D-glutamate--2,6-diaminopimelate ligase (EC 6.3.2.13). Genes: murE (WS70_02575, A0A1B4FB58)
  UDP-N-acetyl-alpha-D-muramoyl-L-alanyl-D-glutamate + meso-2,6-diaminopimelate + ATP = UDP-N-acetyl-alpha-D-muramoyl-L-alanyl-gamma-D-glutamyl-meso-2,6-diaminopimelate + ADP + phosphate + H(+) [RHEA:23676]
Member: peptidoglycan glycosyltransferase (EC 2.4.99.28). Genes: WS70_01775 (A0A1B4FAJ5), ftsW (WS70_02595, A0A1B4FAW0), mtgA (WS70_02900, A0A1B4FB99), WS70_14170 (A0A1B4FGK8), mrdB (WS70_16745, A0A1B4FI74), WS70_07190 (A0A1B4FIM0), WS70_18590 (A0A1B4FJR2), WS70_21490 (A0A1B4FL77), WS70_28435 (A0A1B4FPJ6)
  [GlcNAc-(1->4)-Mur2Ac(oyl-L-Ala-gamma-D-Glu-L-Lys-D-Ala-D-Ala)](n)-di-trans,octa-cis-undecaprenyl diphosphate + beta-D-GlcNAc-(1->4)-Mur2Ac(oyl-L-Ala-gamma-D-Glu-L-Lys-D-Ala-D-Ala)-di-trans,octa-cis-undecaprenyl diphosphate = [GlcNAc-(1->4)-Mur2Ac(oyl-L-Ala-gamma-D-Glu-L-Lys-D-Ala-D-Ala)](n+1)-di-trans,octa-cis-undecaprenyl diphosphate + di-trans,octa-cis-undecaprenyl diphosphate + H(+) [RHEA:23708]
Member: UDP-N-acetylmuramoyl-tripeptide--D-alanyl-D-alanine ligase (EC 6.3.2.10). Genes: murF (WS70_02580, A0A1B4FAV0)
  D-alanyl-D-alanine + UDP-N-acetyl-alpha-D-muramoyl-L-alanyl-gamma-D-glutamyl-meso-2,6-diaminopimelate + ATP = UDP-N-acetyl-alpha-D-muramoyl-L-alanyl-gamma-D-glutamyl-meso-2,6-diaminopimeloyl-D-alanyl-D-alanine + ADP + phosphate + H(+) [RHEA:28374]
Member: phospho-N-acetylmuramoyl-pentapeptide-transferase (EC 2.7.8.13). Genes: mraY (WS70_02585, A0A1B4FYM5)
  UDP-N-acetyl-alpha-D-muramoyl-L-alanyl-gamma-D-glutamyl-meso-2,6-diaminopimeloyl-D-alanyl-D-alanine + di-trans,octa-cis-undecaprenyl phosphate = di-trans,octa-cis-undecaprenyl diphospho-N-acetyl-alpha-D-muramoyl-L-alanyl-D-glutamyl-meso-2,6-diaminopimeloyl-D-alanyl-D-alanine + UMP [RHEA:28386]
Member: undecaprenyldiphospho-muramoylpentapeptide beta-N-acetylglucosaminyltransferase (EC 2.4.1.227). Genes: murG (WS70_02600, A0A1B4FB59)
  di-trans,octa-cis-undecaprenyl diphospho-N-acetyl-alpha-D-muramoyl-L-alanyl-D-glutamyl-meso-2,6-diaminopimeloyl-D-alanyl-D-alanine + UDP-N-acetyl-alpha-D-glucosamine = di-trans,octa-cis-undecaprenyl diphospho-[N-acetyl-alpha-D-glucosaminyl-(1->4)]-N-acetyl-alpha-D-muramoyl-L-alanyl-D-glutamyl-meso-2,6-diaminopimeloyl-D-alanyl-D-alanine + UDP + H(+) [RHEA:31227]
Other members. Genes: ftsI (WS70_02570, A0A1B4FAV3), murJ (WS70_04350, A0A1B4FBV6), WS70_15390 (A0A1B4FH69), mrdA (WS70_16740, A0A1B4FHY0), ftsI (WS70_23585, A0A1B4FM64)
